A KEGG organism pathway
Organism: Struthio camelus australis (South African ostrich) (Eukaryotes > Animals > Birds > Palaeognathae)
Derived from the reference map by orthology, which does not show that the pathway is active here.

## Interactions and regulation (reference wiring, genes placed by orthology)
IL6 activates IL6ST.
IFNB1/104147423 [IFNA] activates the complex of IFNAR2 + IFNAR1.
104144710 [CCL1] activates 104152486 [CCR8]/104147687 [CCR8] and ACKR4.
104152023 [CCL21] activates ACKR4 and CCR7.
104146236 [CCL4]/104146234 [CCL4] activates 104152487 [CCR5]/104152489 [CCR5].
104149933 [IL8]/104149934 [IL8]/104149945 [IL8] activates 104153711 [CXCR2].
104147025 [IL4] activates IL4R.
104153524 [IL7] activates IL7R.
IL12A/IL12B activates IL12RB2.
104152576 [IFNB] activates the complex of IFNAR2 + IFNAR1.
IFNG activates the complex of IFNGR2 + IFNGR1.
FASLG activates TNFRSF6B and FAS.
TGFB2 is linked to the complex of TGFBR1 + TGFBR2/104145645 [TGFBR2] (relation type not given).
TGFB3 is linked to the complex of TGFBR1 + TGFBR2/104145645 [TGFBR2] and TGFBR2/104145645 [TGFBR2] (relation type not given).
BMP2/104140872 [BMP2] activates the complex of BMPR1A + ACVR2A, the complex of BMPR1A + ACVR2B, the complex of BMPR1A + BMPR2, the complex of ACVR2A + BMPR1B, the complex of BMPR1B + ACVR2B and the complex of BMPR2 + BMPR1B.
BMP4 activates the complex of BMPR1A + ACVR2A, the complex of BMPR1A + ACVR2B, the complex of BMPR1A + BMPR2, the complex of ACVR2A + BMPR1B, the complex of BMPR1B + ACVR2B and the complex of BMPR2 + BMPR1B.
GDF5 activates the complex of BMPR1A + ACVR2A, the complex of BMPR1A + ACVR2B, the complex of BMPR1A + BMPR2, the complex of ACVR2A + BMPR1B, the complex of BMPR1B + ACVR2B and the complex of BMPR2 + BMPR1B.
104142474 [CCL17] activates CCR4.
CCL5 activates CCR4 and 104152487 [CCR5]/104152489 [CCR5].
IL15 activates IL2RB.
IL1B activates the complex of IL1RAP + 104138636 [IL1R1] and IL1R2.
TNFSF15 activates TNFRSF6B.
TNFSF10 activates 104147536 [TNFRSF10A_B].
GDF2 is linked to ACVR2A and BMPR2 (relation type not given).
BMP10 is linked to ACVR2A and BMPR2 (relation type not given).
BMP3 is linked to ACVR2B (relation type not given).
GDF7 activates the complex of BMPR1A + ACVR2A, the complex of BMPR1A + ACVR2B, the complex of BMPR1A + BMPR2, the complex of ACVR2A + BMPR1B, the complex of BMPR1B + ACVR2B and the complex of BMPR2 + BMPR1B.
CXCL13 activates CXCR5.
CXCL12 activates CXCR4 and ACKR3.
LIF activates the complex of LIFR + IL6ST.
IL18 activates the complex of IL18RAP + IL18R1.
EDA activates EDAR.
EDA activates EDA2R.
GDF10 is linked to the complex of ACVR1B + ACVR2A (relation type not given).
104147025 [IL4] activates IL4R, the complex of IL13RA1 + IL4R and the complex of IL4R + IL13RA2.
IL17A activates IL17RA.
TNFSF11 activates TNFRSF11B and TNFRSF11A.
104139786 [TNFSF8] activates TNFRSF8.
INHBA is linked to the complex of ACVR1B + ACVR2A and the complex of ACVR1B + ACVR2B (relation type not given).
INHBB is linked to the complex of ACVR1B + ACVR2A, the complex of ACVR1B + ACVR2B, the complex of ACVR1C + ACVR2A and the complex of ACVR1C + ACVR2B (relation type not given).
GDF1 is linked to the complex of ACVR1B + ACVR2A, the complex of ACVR1B + ACVR2B, the complex of ACVR1C + ACVR2A and the complex of ACVR1C + ACVR2B (relation type not given).
NODAL is linked to the complex of ACVR1B + ACVR2A, the complex of ACVR1B + ACVR2B, the complex of ACVR1C + ACVR2A and the complex of ACVR1C + ACVR2B (relation type not given).
MSTN activates the complex of TGFBR1 + ACVR2B and the complex of ACVR1B + ACVR2B.
BMP5 activates the complex of ACVR2A + ACVR1, the complex of ACVR1 + ACVR2B, the complex of BMPR2 + ACVR1, the complex of BMPR1A + ACVR2A, the complex of BMPR1A + ACVR2B, the complex of BMPR1A + BMPR2, the complex of BMPR1B + ACVR2A, the complex of BMPR1B + ACVR2B and the complex of BMPR2 + BMPR1B.
BMP6 activates the complex of ACVR2A + ACVR1, the complex of ACVR1 + ACVR2B, the complex of BMPR2 + ACVR1, the complex of BMPR1A + ACVR2A, the complex of BMPR1A + ACVR2B, the complex of BMPR1A + BMPR2, the complex of BMPR1B + ACVR2A, the complex of BMPR1B + ACVR2B and the complex of BMPR2 + BMPR1B.
BMP7 activates the complex of ACVR2A + ACVR1, the complex of ACVR1 + ACVR2B, the complex of BMPR2 + ACVR1, the complex of BMPR1A + ACVR2A, the complex of BMPR1A + ACVR2B, the complex of BMPR1A + BMPR2, the complex of BMPR1B + ACVR2A, the complex of BMPR1B + ACVR2B and the complex of BMPR2 + BMPR1B.
104144249 [XCL] activates XCR1.
IL10 activates IL10RB.
104145383 [IL17F] activates IL17RA.
GDF9 is linked to the complex of ACVR1B + BMPR2 (relation type not given).
CCL20 activates CCR6.
CX3CL1 activates CX3CR1.
104150867 [GH] activates GHR.
PRL/104153349 [PRL] activates PRLR.
THPO activates MPL.
104142326 [IL20] activates the complex of IL20RA + IL20RB and IL20RB.
IL22 activates IL10RB.
IL16 activates 104150715 [CD4].
TNFSF13B activates TNFRSF17 and TNFRSF13C.
AMH is linked to ACVR1 and BMPR1A (relation type not given).
IL34 activates CSF1R.

## Genes
104144710: C-C motif chemokine 26-like [K05514]
104152023: C-C motif chemokine 21a-like [K16062]
104146236: C-C motif chemokine 4 homolog [K12964]
104146234: C-C motif chemokine 3-like [K12964]
104142474: C-C motif chemokine 3-like [K21083]
CCL5 (104146235): C-C motif chemokine 5 isoform X1 [K12499]
CCL20 (104144642): C-C motif chemokine 20 [K14625]
104149933: growth-regulated alpha protein-like [K10030]
104149934: LOW QUALITY PROTEIN: interleukin-8-like [K10030]
104149945: interleukin-8-like [K10030]
CXCL13 (104152084): C-X-C motif chemokine 13 isoform X1 [K10032]
CXCL12 (104146046): stromal cell-derived factor 1 [K10031]
CXCL14 (104141061): C-X-C motif chemokine 14 [K10033]
104144249: lymphotactin-like [K05507]
CX3CL1 (104142475): fractalkine isoform X1 [K05508]
104147025: interleukin-4-like [K05430]
104153524: uncharacterized protein LOC104153524 [K05431]
IL15 (104153385): interleukin-15 [K05433]
104150867: LOW QUALITY PROTEIN: somatotropin-like [K05438]
PRL (104153061): prolactin [K05439]
104153349: prolactin-like [K05439]
THPO (104148846): thrombopoietin isoform X1 [K06854]
IL6 (104145141): interleukin-6 [K05405]
IL12A (104140049): interleukin-12 subunit alpha [K05406]
IL12B (104151047): interleukin-12 subunit beta [K05425]
LIF (104141136): leukemia inhibitory factor [K05419]
IL10 (104142328): interleukin-10 [K05443]
104142326: interleukin-20-like [K22667]
IL22 (104142048): interleukin-22 [K05445]
IFNB1 (104145483): interferon beta [K05414]
104147423: interferon alpha-2-like [K05414]
104152576: interferon type B-like [K05415]
IFNG (104142049): interferon gamma [K04687]
IL1B (104148037): interleukin-1 beta [K04519]
IL18 (104141092): interleukin-18 [K05482]
IL17A (104145384): interleukin-17A [K05489]
104145383: interleukin-17F-like [K05494]
IL17B (104142142): interleukin-17B [K05490]
IL17D (104151624): interleukin-17D [K05492]
IL16 (104148397): pro-interleukin-16 [K22628]
IL34 (104147241): interleukin-34 [K22633]
FASLG (104142697): tumor necrosis factor ligand superfamily member 6 [K04389]
TNFSF15 (104139785): tumor necrosis factor ligand superfamily member 15 [K05478]
TNFSF10 (104143325): LOW QUALITY PROTEIN: tumor necrosis factor ligand superfamily member 10 [K04721]
EDA (104152359): ectodysplasin-A [K05480]
NGF (104142361): beta-nerve growth factor [K02582]
TNFSF11 (104142482): tumor necrosis factor ligand superfamily member 11 [K05473]
104139786: tumor necrosis factor ligand superfamily member 8-like [K05471]
CD40LG (104150560): LOW QUALITY PROTEIN: CD40 ligand [K03161]
TNFSF13B (104138210): tumor necrosis factor ligand superfamily member 13B isoform X1 [K05476]
TGFB2 (104140308): transforming growth factor beta-2 [K13376]
TGFB3 (104144580): transforming growth factor beta-3 [K13377]
GDF2 (104146011): growth/differentiation factor 2 [K05503]
BMP10 (104140547): bone morphogenetic protein 10 [K22670]
BMP3 (104139582): bone morphogenetic protein 3 [K05496]
GDF10 (104146050): bone morphogenetic protein 3B [K22674]
MSTN (104143397): growth/differentiation factor 8 isoform X1 [K05497]
INHBA (104147054): inhibin beta A chain [K04667]
INHBB (104139623): inhibin beta B chain [K22687]
GDF1 (104146484): embryonic growth/differentiation factor 1 [K05495]
NODAL (104148748): nodal homolog [K04666]
GDF9 (104146738): LOW QUALITY PROTEIN: growth/differentiation factor 9 [K22673]
104138313: inhibin beta C chain-like [K22688]
104138308: inhibin beta C chain-like [K22689]
AMH (104150587): LOW QUALITY PROTEIN: muellerian-inhibiting factor [K04665]
BMP2 (104143486): bone morphogenetic protein 2 [K21283]
104140872: bone morphogenetic protein 2-like [K21283]
BMP4 (104141415): LOW QUALITY PROTEIN: bone morphogenetic protein 4 [K04662]
GDF5 (104146945): growth/differentiation factor 5 [K04664]
GDF7 (104151936): growth/differentiation factor 7 [K20013]
BMP5 (104151953): bone morphogenetic protein 5 isoform X1 [K04663]
BMP6 (104146148): bone morphogenetic protein 6 [K16620]
BMP7 (104150019): bone morphogenetic protein 7 [K16621]
104152486: C-C chemokine receptor type 8-like [K04183]
104147687: LOW QUALITY PROTEIN: C-C chemokine receptor type 8-like [K04183]
CCR9 (104152557): C-C chemokine receptor type 9 [K04184]
ACKR4 (104152496): atypical chemokine receptor 4 [K04186]
CCR7 (104152440): C-C chemokine receptor type 7 isoform X1 [K04182]
CCR4 (104147223): C-C chemokine receptor type 4 [K04179]
104152487: C-C chemokine receptor type 5-like [K04180]
104152489: C-C chemokine receptor type 5-like [K04180]
CCR6 (104147897): C-C chemokine receptor type 6 [K04181]
104153711: C-X-C chemokine receptor type 2-like [K05050]
CXCR5 (104140974): C-X-C chemokine receptor type 5 [K04190]
CXCR4 (104145724): C-X-C chemokine receptor type 4 [K04189]
ACKR3 (104151164): atypical chemokine receptor 3 [K04304]
CXCR6 (104152483): C-X-C chemokine receptor type 6 [K04191]
XCR1 (104152485): chemokine XC receptor 1 [K04193]
CX3CR1 (104147224): CX3C chemokine receptor 1 [K04192]
104147618: interleukin-2 receptor subunit alpha-like [K05068]
IL2RB (104150195): interleukin-2 receptor subunit beta isoform X1 [K05069]
IL4R (104139027): interleukin-4 receptor subunit alpha isoform X1 [K05071]
IL7R (104147783): interleukin-7 receptor subunit alpha isoform X1 [K05072]
IL21R (104139047): interleukin-21 receptor isoform X1 [K05075]
CRLF2 (104138687): cytokine receptor-like factor 2 [K05078]
CSF2RB (104150204): cytokine receptor common subunit beta [K04738]
IL5RA (104153265): interleukin-5 receptor subunit alpha [K05067]
104138689: granulocyte-macrophage colony-stimulating factor receptor subunit alpha-like isoform X1 [K05066]
104138692: granulocyte-macrophage colony-stimulating factor receptor subunit alpha-like [K05066]
IL13RA1 (104150578): interleukin-13 receptor subunit alpha-1 [K05076]
IL13RA2 (104150585): LOW QUALITY PROTEIN: interleukin-13 receptor subunit alpha-2 [K05077]
GHR (104140574): growth hormone receptor [K05080]
PRLR (104147781): prolactin receptor isoform X1 [K05081]
MPL (104141464): LOW QUALITY PROTEIN: thrombopoietin receptor [K05082]
LEPR (104153112): LOW QUALITY PROTEIN: leptin receptor [K05062]
IL6ST (104146855): interleukin-6 receptor subunit beta isoform X1 [K05060]
104152005: interleukin-11 receptor subunit alpha-like [K05056]
IL12RB2 (104153170): LOW QUALITY PROTEIN: interleukin-12 receptor subunit beta-2 [K05064]
IL31RA (104146854): interleukin-31 receptor subunit alpha [K22630]
CNTFR (104152004): ciliary neurotrophic factor receptor subunit alpha isoform X1 [K05059]
LIFR (104147794): leukemia inhibitory factor receptor [K05058]
OSMR (104147795): oncostatin-M-specific receptor subunit beta isoform X1 [K05057]
IL10RB (104139487): interleukin-10 receptor subunit beta [K05135]
IL20RA (104153146): interleukin-20 receptor subunit alpha isoform X1 [K05136]
IL20RB (104143912): interleukin-20 receptor subunit beta [K05137]
IFNAR1 (104139454): interferon alpha/beta receptor 1 [K05130]
IFNAR2 (104139456): interferon alpha/beta receptor 2 isoform X1 [K05131]
IFNGR1 (104153174): interferon gamma receptor 1 [K05132]
IFNGR2 (104139451): interferon gamma receptor 2 isoform X1 [K05133]
104138636: interleukin-1 receptor type 1-like isoform X1 [K04386]
IL1RAP (104148795): interleukin-1 receptor accessory protein isoform X1 [K04723]
IL1R2 (104138638): interleukin-1 receptor type 2 [K04387]
104138634: interleukin-1 receptor type 1-like [K05172]
IL18R1 (104138631): interleukin-18 receptor 1 [K05173]
IL18RAP (104138709): interleukin-18 receptor accessory protein [K05174]
IL1RL1 (104138633): interleukin-1 receptor-like 1 isoform X1 [K05171]
IL17RA (104147269): interleukin-17 receptor A isoform X1 [K05164]
104150715: T-cell surface glycoprotein CD4-like [K06454]
CSF1R (104142216): macrophage colony-stimulating factor 1 receptor [K05090; EC 2.7.10.1]
TNFRSF1A (104153670): tumor necrosis factor receptor superfamily member 1A [K03158]
TNFRSF1B (104141852): tumor necrosis factor receptor superfamily member 1B isoform X1 [K05141]
TNFRSF14 (104141953): tumor necrosis factor receptor superfamily member 14 isoform X1 [K05152]
TNFRSF6B (104149369): tumor necrosis factor receptor superfamily member 6B [K05143]
FAS (104146044): tumor necrosis factor receptor superfamily member 6 [K04390]
104147536: tumor necrosis factor receptor superfamily member 10A-like [K04722]
TNFRSF21 (104139672): tumor necrosis factor receptor superfamily member 21 [K05157]
EDAR (104138058): tumor necrosis factor receptor superfamily member EDAR isoform X1 [K05162]
EDA2R (104145678): tumor necrosis factor receptor superfamily member 27 [K05163]
TNFRSF11B (104149347): tumor necrosis factor receptor superfamily member 11B [K05148]
TNFRSF11A (104153866): tumor necrosis factor receptor superfamily member 11A isoform X1 [K05147]
TNFRSF8 (104141851): tumor necrosis factor receptor superfamily member 8 isoform X1 [K05145]
TNFRSF9 (104139063): tumor necrosis factor receptor superfamily member 9 isoform X1 [K05146]
TNFRSF4 (104141905): tumor necrosis factor receptor superfamily member 4 isoform X1 [K05142]
TNFRSF18 (104141902): tumor necrosis factor receptor superfamily member 18 [K05154]
TNFRSF17 (104149695): tumor necrosis factor receptor superfamily member 17 [K05153]
TNFRSF13C (104137970): tumor necrosis factor receptor superfamily member 13C [K05151]
TNFRSF19 (104151608): tumor necrosis factor receptor superfamily member 19 [K05155]
RELL2 (104154066): RELT-like protein 2 [K26541]
RELL1 (104143071): RELT-like protein 1 isoform X1 [K26541]
TGFBR1 (104145158): TGF-beta receptor type-1 [K04674; EC 2.7.11.30]
104145645: LOW QUALITY PROTEIN: TGF-beta receptor type-2-like [K04388; EC 2.7.11.30]
TGFBR2 (104152532): TGF-beta receptor type-2 [K04388; EC 2.7.11.30]
ACVR2A (104145692): activin receptor type-2A isoform X1 [K04670; EC 2.7.11.30]
BMPR2 (104150154): LOW QUALITY PROTEIN: bone morphogenetic protein receptor type-2 [K04671; EC 2.7.11.30]
ACVR2B (104148847): activin receptor type-2B [K13596; EC 2.7.11.30]
ACVR1B (104144037): activin receptor type-1B [K13567; EC 2.7.11.30]
ACVR1C (104138754): activin receptor type-1C isoform X1 [K13568; EC 2.7.11.30]
ACVR1 (104138756): activin receptor type-1 isoform X1 [K04675; EC 2.7.11.30]
BMPR1A (104151175): bone morphogenetic protein receptor type-1A [K04673; EC 2.7.11.30]
BMPR1B (104149456): bone morphogenetic protein receptor type-1B [K13578; EC 2.7.11.30]

Name of this pathway: Cytokine-cytokine receptor interaction - Struthio camelus australis (South African ostrich)
KEGG pathway scam04060
Class: Environmental Information Processing > Signaling molecules and interaction

Cytokines are soluble extracellular proteins or glycoproteins that are crucial intercellular regulators and mobilizers of cells engaged in innate as well as adaptive inflammatory host defenses, cell growth, differentiation, cell death, angiogenesis, and development and repair processes aimed at the restoration of homeostasis. Cytokines are released by various cells in the body, usually in response to an activating stimulus, and they induce responses through binding to specific receptors on the cell surface of target cells. Cytokines can be grouped by structure into different families and their receptors can likewise be grouped.
